L-isoleucine biosynthesis in Staphylococcus saccharolyticus

Class: Amino-acid biosynthesis. Proteins placed by automatic annotation (unreviewed entries).

Sub-pathway: L-isoleucine from 2-oxobutanoate
Step 4 of 4: branched-chain-amino-acid transaminase (EC 2.6.1.42). Genes: ilvE (NCTC11807_02458, A0A380HAT7)
  L-leucine + 2-oxoglutarate = 4-methyl-2-oxopentanoate + L-glutamate [RHEA:18321]
  L-valine + 2-oxoglutarate = 3-methyl-2-oxobutanoate + L-glutamate [RHEA:24813]
  L-isoleucine + 2-oxoglutarate = (S)-3-methyl-2-oxopentanoate + L-glutamate [RHEA:24801]
